IMP biosynthesis via de novo pathway in Palleronia abyssalis

Class: Purine metabolism. Proteins placed by automatic annotation (unreviewed entries).

Sub-pathway: IMP from 5-formamido-1-(5-phospho-D-ribosyl)imidazole-4-carboxamide
Step 1 of 1: IMP cyclohydrolase (EC 3.5.4.10); phosphoribosylaminoimidazolecarboxamide formyltransferase (EC 2.1.2.3). Genes: purH (PAA8504_01182, A0A2R8BT83)
  IMP + H2O = 5-formamido-1-(5-phospho-D-ribosyl)imidazole-4-carboxamide [RHEA:18445]
  (6R)-10-formyltetrahydrofolate + 5-amino-1-(5-phospho-beta-D-ribosyl)imidazole-4-carboxamide = 5-formamido-1-(5-phospho-D-ribosyl)imidazole-4-carboxamide + (6S)-5,6,7,8-tetrahydrofolate [RHEA:22192]

Sub-pathway: N(1)-(5-phospho-D-ribosyl)glycinamide from 5-phospho-alpha-D-ribose 1-diphosphate
Step 1 of 2: amidophosphoribosyltransferase (EC 2.4.2.14). Genes: purF (PAA8504_02108, A0A2R8BVV3)
  5-phospho-beta-D-ribosylamine + L-glutamate + diphosphate = 5-phospho-alpha-D-ribose 1-diphosphate + L-glutamine + H2O [RHEA:14905]
Step 2 of 2: phosphoribosylamine--glycine ligase (EC 6.3.4.13). Genes: purD (PAA8504_02657, A0A2R8BXD2)
  5-phospho-beta-D-ribosylamine + glycine + ATP = N(1)-(5-phospho-beta-D-ribosyl)glycinamide + ADP + phosphate + H(+) [RHEA:17453]

Sub-pathway: N(2)-formyl-N(1)-(5-phospho-D-ribosyl)glycinamide from N(1)-(5-phospho-D-ribosyl)glycinamide (10-formyl THF route)
Step 1 of 1: phosphoribosylglycinamide formyltransferase 1 (EC 2.1.2.2). Genes: purN (PAA8504_00740, A0A2R8BS07)
  N(1)-(5-phospho-beta-D-ribosyl)glycinamide + (6R)-10-formyltetrahydrofolate = N(2)-formyl-N(1)-(5-phospho-beta-D-ribosyl)glycinamide + (6S)-5,6,7,8-tetrahydrofolate + H(+) [RHEA:15053]

Sub-pathway: 5-amino-1-(5-phospho-D-ribosyl)imidazole from N(2)-formyl-N(1)-(5-phospho-D-ribosyl)glycinamide
Step 1 of 2: phosphoribosylformylglycinamidine synthase (EC 6.3.5.3). Genes: purL (PAA8504_00174, A0A2R8BQC5), purS (PAA8504_01518, A0A2R8BU96)
  N(2)-formyl-N(1)-(5-phospho-beta-D-ribosyl)glycinamide + L-glutamine + ATP + H2O = 2-formamido-N(1)-(5-O-phospho-beta-D-ribosyl)acetamidine + L-glutamate + ADP + phosphate + H(+) [RHEA:17129]
Step 1 of 2: phosphoribosylformylglycinamidine synthase (EC 6.3.5.3); glutaminase (EC 3.5.1.2). Genes: purQ (PAA8504_01516, A0A2R8BU74)
  N(2)-formyl-N(1)-(5-phospho-beta-D-ribosyl)glycinamide + L-glutamine + ATP + H2O = 2-formamido-N(1)-(5-O-phospho-beta-D-ribosyl)acetamidine + L-glutamate + ADP + phosphate + H(+) [RHEA:17129]
  L-glutamine + H2O = L-glutamate + NH4(+) [RHEA:15889]
Step 2 of 2: phosphoribosylformylglycinamidine cyclo-ligase (EC 6.3.3.1). Genes: purM (PAA8504_00741, A0A2R8BS35)
  2-formamido-N(1)-(5-O-phospho-beta-D-ribosyl)acetamidine + ATP = 5-amino-1-(5-phospho-beta-D-ribosyl)imidazole + ADP + phosphate + H(+) [RHEA:23032]

Sub-pathway: 5-amino-1-(5-phospho-D-ribosyl)imidazole-4-carboxylate from 5-amino-1-(5-phospho-D-ribosyl)imidazole (N5-CAIR route)
Step 1 of 2: 5-(carboxyamino)imidazole ribonucleotide synthase (EC 6.3.4.18). Genes: purK (PAA8504_03727, A0A2R8C0E2)
  5-amino-1-(5-phospho-beta-D-ribosyl)imidazole + hydrogencarbonate + ATP = 5-carboxyamino-1-(5-phospho-D-ribosyl)imidazole + ADP + phosphate + 2 H(+) [RHEA:19317]
Step 2 of 2: 5-(carboxyamino)imidazole ribonucleotide mutase (EC 5.4.99.18). Genes: purE (PAA8504_03726, A0A2R8C0E9)
  5-carboxyamino-1-(5-phospho-D-ribosyl)imidazole + H(+) = 5-amino-1-(5-phospho-D-ribosyl)imidazole-4-carboxylate [RHEA:13193]

Sub-pathway: 5-amino-1-(5-phospho-D-ribosyl)imidazole-4-carboxamide from 5-amino-1-(5-phospho-D-ribosyl)imidazole-4-carboxylate
Step 1 of 2: phosphoribosylaminoimidazolesuccinocarboxamide synthase (EC 6.3.2.6). Genes: purC (PAA8504_01519, A0A2R8BU58)
  5-amino-1-(5-phospho-D-ribosyl)imidazole-4-carboxylate + L-aspartate + ATP = (2S)-2-[5-amino-1-(5-phospho-beta-D-ribosyl)imidazole-4-carboxamido]succinate + ADP + phosphate + 2 H(+) [RHEA:22628]
Step 2 of 2: adenylosuccinate lyase (EC 4.3.2.2). Genes: purB (PAA8504_04084, A0A2R8C1D0)
  N(6)-(1,2-dicarboxyethyl)-AMP = fumarate + AMP [RHEA:16853]
  (2S)-2-[5-amino-1-(5-phospho-beta-D-ribosyl)imidazole-4-carboxamido]succinate = 5-amino-1-(5-phospho-beta-D-ribosyl)imidazole-4-carboxamide + fumarate [RHEA:23920]

Sub-pathway: formate from 10-formyl-5,6,7,8-tetrahydrofolate
Step 1 of 1: formyltetrahydrofolate deformylase (EC 3.5.1.10). Genes: purU (PAA8504_02212, A0A2R8BW42)
  (6R)-10-formyltetrahydrofolate + H2O = (6S)-5,6,7,8-tetrahydrofolate + formate + H(+) [RHEA:19833]
